Organism: Marininema halotolerans. Proteins placed by automatic annotation (unreviewed entries).

Sub-pathway: AMP from IMP
Step 1 of 2: adenylosuccinate synthase (EC 6.3.4.4). Genes: purA (SAMN05444972_101447, A0A1I6P9K3)
  IMP + L-aspartate + GTP = N(6)-(1,2-dicarboxyethyl)-AMP + GDP + phosphate + 2 H(+) [RHEA:15753]
Step 2 of 2: adenylosuccinate lyase (EC 4.3.2.2). Genes: SAMN05444972_10718 (A0A1I6SE53)
  N(6)-(1,2-dicarboxyethyl)-AMP = fumarate + AMP [RHEA:16853]
  (2S)-2-[5-amino-1-(5-phospho-beta-D-ribosyl)imidazole-4-carboxamido]succinate = 5-amino-1-(5-phospho-beta-D-ribosyl)imidazole-4-carboxamide + fumarate [RHEA:23920]

Pathway: AMP biosynthesis via de novo pathway (purine metabolism) in Marininema halotolerans.
